# EDNRB
Organism: Sus scrofa
Protein name: Endothelin receptor type B

Ligands in cell-cell communication lists:
EDN1 (Endothelin-1): listed by ConnectomeDB2025; inferred from the human pair; PMID 12972292, 1713452, 2175397, 7524189
EDN2: listed by ConnectomeDB2025; inferred from the human pair; PMID 2175397
EDN3 (Endothelin-3): listed by ConnectomeDB2025; inferred from the human pair; PMID 11982704, 1713452, 2175397, 7524189, 8001160, 8086489, 8904635